Model Exported from COBRA Toolbox (emilpaulitz/PCM): glycerolipid metabolism
Organism: Adiantum capillus-veneris
5 reactions and 7 genes.

1. glycerol:NAD+ oxidoreductase, EC 1.1.1.21, 1.1.1.72
   NAD+ + Glycerol -> NADH + H+, proton + D-Glyceraldehyde  (chloroplast)
   Genes: GRMZM2G059314_T07.CDS or GRMZM2G059314_T01.CDS or GRMZM2G059314_T05.CDS or GRMZM2G059314_T02.CDS
   Note: Evidence and GPR from Uniprot or BRENDA

2. UDP-sulfoquinovose synthase, EC 3.13.1.1
   UDP-Glucose + H+, proton + Sulfite -> H2O, water + UDP-6-sulfoquinovose  (chloroplast)

3. D-glyceraldehyde:NAD+ oxidoreductase, EC 1.2.1.3
   H2O, water + NAD+ + D-Glyceraldehyde -> NADH + 2 H+, proton + Glycerate  (chloroplast)
   Genes: At4g34240
   Note: Imported from aragem model, gpr from Uniprot

4. ATP:glycerol 3-phosphotransferase, EC 2.7.1.30
   Adenosine 5-triphosphate + Glycerol <-> Adenosine 5-diphosphate + H+, proton + sn-Glycerol 3-phosphate  (chloroplast)
   Genes: Potri.009G122300 or Potri.003G030900
   Note: Evidence and GPR from Uniprot or BRENDA

5. glycerol:NADP+ oxidoreductase, EC 1.1.1.2, 1.1.1.21, 1.1.1.372, 1.1.1.72
   NADP+ + Glycerol -> NADPH + H+, proton + D-Glyceraldehyde  (chloroplast)
   Genes: GRMZM2G059314_T07.CDS or GRMZM2G059314_T01.CDS or GRMZM2G059314_T05.CDS or GRMZM2G059314_T02.CDS
   Note: Evidence and GPR from Uniprot or BRENDA